Organism: Tepidanaerobacter acetatoxydans Re1. Proteins placed by automatic annotation (unreviewed entries).

Member: purine-nucleoside phosphorylase (EC 2.4.2.1). Genes: TEPIRE1_2073 (U4Q992)
  a purine D-ribonucleoside + phosphate = a purine nucleobase + alpha-D-ribose 1-phosphate [RHEA:19805]
Member: purine-nucleoside phosphorylase (EC 2.4.2.1). Genes: pupG (TEPIRE1_2145, F4LQW5)
  a purine 2'-deoxy-D-ribonucleoside + phosphate = a purine nucleobase + 2-deoxy-alpha-D-ribose 1-phosphate [RHEA:36431]

Pathway: purine nucleoside salvage (purine metabolism) in Tepidanaerobacter acetatoxydans Re1.
